Lipid IV(A) biosynthesis in Selenomonas sputigena ATCC 35185

Class: Glycolipid biosynthesis. Proteins placed by automatic annotation (unreviewed entries).

Sub-pathway: lipid IV(A) from (3R)-3-hydroxytetradecanoyl-[acyl-carrier-protein] and UDP-N-acetyl-alpha-D-glucosamine
Step 1 of 6: acyl-[acyl-carrier-protein]--UDP-N-acetylglucosamine O-acyltransferase (EC 2.3.1.129). Genes: lpxA (Selsp_1905, F4EW96)
  a (3R)-hydroxyacyl-[ACP] + UDP-N-acetyl-alpha-D-glucosamine = a UDP-3-O-[(3R)-3-hydroxyacyl]-N-acetyl-alpha-D-glucosamine + holo-[ACP] [RHEA:67812]
Step 2 of 6: UDP-3-O-acyl-N-acetylglucosamine deacetylase (EC 3.5.1.108). Genes: lpxC (Selsp_1907, C9LRM9)
  a UDP-3-O-[(3R)-3-hydroxyacyl]-N-acetyl-alpha-D-glucosamine + H2O = a UDP-3-O-[(3R)-3-hydroxyacyl]-alpha-D-glucosamine + acetate [RHEA:67816]
Step 6 of 6: tetraacyldisaccharide 4'-kinase (EC 2.7.1.130). Genes: lpxK (Selsp_1901, C9LRN7)
  a lipid A disaccharide + ATP = a lipid IVA + ADP + H(+) [RHEA:67840]
